# Efferocytosis - Pseudomonas kurunegalensis
KEGG pathway pkk04148
Organism: Pseudomonas kurunegalensis (Prokaryotes > Bacteria > other Gammaproteobacteria > Pseudomonas)
Derived from the reference map by orthology, which does not show that the pathway is active here.
Class: Cellular Processes > Transport and catabolism

Genes:
QQ992_17300: arginase family protein [K01476; EC 3.5.3.1]
QQ992_17390: arginase family protein [K01476; EC 3.5.3.1]
QQ992_04775: type III PLP-dependent enzyme [K01581; EC 4.1.1.17]
petA (QQ992_23440): ubiquinol-cytochrome c reductase iron-sulfur subunit [K00411; EC 7.1.1.8]
